Threonine and Lysine Metabolism in Actinomadura flavalba DSM 45200
Subsystem of EMBL GEMs Actinomadura flavalba DSM 45200, a genome-scale metabolic model of Actinomadura flavalba DSM 45200. It holds 13 reactions and 18 genes.
The model file names no subsystems; reactions are grouped by the subsystem or pathway that their identifiers have in BiGG, VMH, KEGG or MetaCyc, so a group may be only a fragment of its pathway.

1. Aspartate kinase, EC 2.7.2.4
   L-Aspartate + ATP ⇌ 4-Phospho-L-aspartate + ADP  (cytosol)
   Genes: WP_018656687.1 or WP_026313478.1

2. Aspartate-semialdehyde dehydrogenase, EC 1.2.1.11
   L-Aspartate 4-semialdehyde + NADP+ + Phosphate ⇌ 4-Phospho-L-aspartate + H+ + NADPH  (cytosol)
   Genes: WP_018653766.1

3. L-allo-threonine dehydrogenase, EC 1.1.1.381
   L-Allo-threonine + NADP+ ⇌ L-2-Amino-3-oxobutanoate + H+ + NADPH  (cytosol)
   Genes: WP_026314071.1

4. Homoserine dehydrogenase (NADPH), EC 1.1.1.3
   L-Homoserine + NADP+ ⇌ L-Aspartate 4-semialdehyde + H+ + NADPH  (cytosol)
   Genes: WP_018656687.1 or WP_033423888.1

5. Dihydrodipicolinate synthase
   L-Aspartate 4-semialdehyde + Pyruvate → 2,3-Dihydrodipicolinate + H+ + 2 H2O  (cytosol)
   Genes: WP_018654708.1 or WP_081639828.1

6. Dihydrodipicolinate reductase (NADPH), EC 1.3.1.26
   2,3-Dihydrodipicolinate + H+ + NADPH → NADP+ + 2,3,4,5-Tetrahydrodipicolinate  (cytosol)
   Genes: WP_018655145.1

7. Tetrahydrodipicolinate succinylase, EC 2.3.1.117
   H2O + Succinyl-CoA + 2,3,4,5-Tetrahydrodipicolinate → CoA + N-Succinyl-2-L-amino-6-oxoheptanedioate  (cytosol)
   Genes: WP_018655690.1

8. Succinyldiaminopimelate transaminase, EC 2.6.1.17
   2-Oxoglutarate + N-Succinyl-LL-2,6-diaminoheptanedioate ⇌ L-Glutamate + N-Succinyl-2-L-amino-6-oxoheptanedioate  (cytosol)
   Genes: WP_018655719.1 or WP_026314049.1

9. Homoserine kinase, EC 2.7.1.39
   ATP + L-Homoserine → ADP + H+ + O-Phospho-L-homoserine  (cytosol)
   Genes: WP_018653315.1

10. Threonine synthase, EC 4.2.3.1
   H2O + O-Phospho-L-homoserine → Phosphate + L-Threonine  (cytosol)
   Genes: WP_018653316.1 or WP_018657364.1

11. Succinyl-diaminopimelate desuccinylase, EC 3.5.1.18
   H2O + N-Succinyl-LL-2,6-diaminoheptanedioate → LL-2,6-Diaminoheptanedioate + Succinate  (cytosol)
   Genes: WP_026313781.1

12. Diaminopimelate epimerase, EC 5.1.1.7
   LL-2,6-Diaminoheptanedioate ⇌ Meso-2,6-Diaminoheptanedioate  (cytosol)
   Genes: WP_018655085.1

13. Diaminopimelate decarboxylase, EC 4.1.1.20
   Meso-2,6-Diaminoheptanedioate + H+ → CO2 + L-Lysine  (cytosol)
   Genes: WP_018657493.1 or WP_026313363.1

Genes: WP_018653766.1, WP_018656687.1, WP_026313478.1, WP_026314071.1, WP_018657493.1, WP_026313363.1, WP_018655085.1, WP_018655145.1, WP_018654708.1, WP_081639828.1, WP_033423888.1, WP_018653315.1, WP_026313781.1, WP_018655719.1, WP_026314049.1, WP_018655690.1, WP_018653316.1, WP_018657364.1